AGORA2 Klebsiella michiganensis 10 5242, a genome-scale metabolic model of Klebsiella michiganensis 10 5242: subsystems with one or two reactions
Reactions are grouped by the subsystem they have in other AGORA2 strains.

- 1-Hydroxy-2-naphthoate + 2 H+ + NADH + O2 → 1,2-Naphthalenediol + CO2 + H2O + NAD+ in the cytoplasm. Salicylate hydroxylase (EC 1.14.13.1), encoded by Klebsiella_michiganensis_10_5242__.RAST.CDS.1017.
- H+ + NADH + O2 + Salicylic acid, o-Hydroxybenzoic acid → Catechol + CO2 + H2O + NAD+ in the cytoplasm. salicylate,NADH:oxygen oxidoreductase (1-hydroxylating, decarboxylating) (EC 1.14.13.1), encoded by Klebsiella_michiganensis_10_5242__.RAST.CDS.1017.
Subsystem: Polycyclic aromatic hydrocarbon degradation

- 3-hydroxypropanoyl-CoA(4-) ⇌ H2O + acryloyl-CoA(4-) in the cytoplasm. 3-Hydroxypropionyl-CoA hydro-lyase, encoded by Klebsiella_michiganensis_10_5242__.RAST.CDS.4660 or Klebsiella_michiganensis_10_5242__.RAST.CDS.2852.
Subsystem: Carbon fixation pathways in prokaryotes

- 4-nitrophenyl phosphate(2-) + H2O → H+ + phosphate + 4-Hydroxynitrobenzene, p-Nitrophenol in the cytoplasm. 4-Nitrophenyl phosphate phosphohydrolase (EC 3.1.3.1, 3.1.3.2, 3.1.3.41), encoded by Klebsiella_michiganensis_10_5242__.RAST.CDS.148.
Subsystem: Aminobenzoate degradation

- (2-Aminoethyl)phosphonate + Pyruvate → L-alanine + Phosphonoacetaldehyde in the cytoplasm. 2 aminoethylphosphonate pyruvate transaminase (EC 2.6.1.37), encoded by Klebsiella_michiganensis_10_5242__.RAST.CDS.4336.
Subsystem: Phosphonate and phosphinate metabolism

- H2O + Isochorismate → 2,3-Dihydro-2,3-dihydroxybenzoate + Pyruvate in the cytoplasm. isochorismatase (EC 3.3.2.1), encoded by Klebsiella_michiganensis_10_5242__.RAST.CDS.461 or Klebsiella_michiganensis_10_5242__.RAST.CDS.136.
- 2,3-Dihydro-2,3-dihydroxybenzoate + NAD+ ⇌ 2,3-Dihydroxybenzoate + H+ + NADH in the cytoplasm. 2,3-dihydro-2,3-dihydroxybenzoate dehydrogenase (EC 1.3.1.28), encoded by Klebsiella_michiganensis_10_5242__.RAST.CDS.462.
Subsystem: Biosynthesis of siderophore group nonribosomal peptides

- dTTP + D-Glucose 1-phosphate + H+ → dTDP-glucose(2-) + Diphosphate in the cytoplasm. Glucose-1-Phosphate Thymidylyltransferase (EC 2.7.7.24), encoded by Klebsiella_michiganensis_10_5242__.RAST.CDS.4608.
- dTDP-glucose(2-) → dTDP-4-dehydro-6-deoxy-alpha-D-glucose(2-) + H2O in the cytoplasm. DTDPglucose 4, 6-Dehydratase (EC 4.2.1.46), encoded by Klebsiella_michiganensis_10_5242__.RAST.CDS.2566 or Klebsiella_michiganensis_10_5242__.RAST.CDS.4607 or Klebsiella_michiganensis_10_5242__.RAST.CDS.2562.
Subsystem: Nucleotide sugar metabolism

- L-Glutamyl-tRNA(Glu) + H+ + NADPH → L-Glutamate 1-semialdehyde + NADP+ + tRNA (Glu) in the cytoplasm. glutamyl-tRNA reductase (EC 1.2.1.70), encoded by Klebsiella_michiganensis_10_5242__.RAST.CDS.2235.
- ATP + L-glutamate + tRNA (Glu) → AMP + L-Glutamyl-tRNA(Glu) + Diphosphate in the cytoplasm. Glutamyl-tRNA synthetase (EC 6.1.1.17), encoded by Klebsiella_michiganensis_10_5242__.RAST.CDS.2880.
Subsystem: tRNA Charging

- CO2 + H2O ⇌ H+ + Bicarbonate in the cytoplasm. Carboxylic Acid Dissociation (EC 4.2.1.1), encoded by Klebsiella_michiganensis_10_5242__.RAST.CDS.3904 or Klebsiella_michiganensis_10_5242__.RAST.CDS.5318 or Klebsiella_michiganensis_10_5242__.RAST.CDS.2065.
Subsystem: Miscellaneous

- ATP [cytoplasm] + H2O [cytoplasm] + potassium [periplasm] → ADP [cytoplasm] + H+ [periplasm] + potassium [cytoplasm] + phosphate [cytoplasm]. H+/K+ Gastric/Non-Gastric P-ATPase And ABC ATPase, periplasmatic (EC 3.6.3.10, 3.6.3.12), no gene assigned.
- 2 H+ [periplasm] + NADH [cytoplasm] + NADP+ [cytoplasm] → 2 H+ [cytoplasm] + NAD+ [cytoplasm] + NADPH [cytoplasm]. NAD(P) transhydrogenase, periplasmatic (EC 1.6.1.1), no gene assigned.
Subsystem: Drug metabolism

- Isopentenyl diphosphate ⇌ Dimethylallyl diphosphate in the cytoplasm. Isopentenyl-Diphosphate D-Isomerase (EC 5.3.3.2), encoded by Klebsiella_michiganensis_10_5242__.RAST.CDS.3511.
Subsystem: Squalene and cholesterol synthesis

- H2O + Phosphonoacetaldehyde → Acetaldehyde + phosphate in the cytoplasm. phosphonoacetaldehyde hydrolase (EC 3.11.1.1), encoded by Klebsiella_michiganensis_10_5242__.RAST.CDS.4337.
Subsystem: Aminophosphonate metabolism

- H2O + Diphosphate → H+ + 2 phosphate in the cytoplasm. Inorganic Diphosphatase (EC 3.6.1.1), encoded by Klebsiella_michiganensis_10_5242__.RAST.CDS.1605 or Klebsiella_michiganensis_10_5242__.RAST.CDS.4925.
Subsystem: Oxidative phosphorylation

- ATP + Lipoate ⇌ lipoyl-AMP(1-) + Diphosphate in the cytoplasm. RE1944 (EC 2.3.1.65), encoded by Klebsiella_michiganensis_10_5242__.RAST.CDS.5147 or Klebsiella_michiganensis_10_5242__.RAST.CDS.2507 or Klebsiella_michiganensis_10_5242__.RAST.CDS.5148.
Subsystem: Lipoate metabolism

- ATP + H2O + Selenide → AMP + phosphate + Selenophosphate in the cytoplasm. Selenophosphate Synthase (EC 2.7.9.3), encoded by Klebsiella_michiganensis_10_5242__.RAST.CDS.1222.
Subsystem: Selenoamino acid metabolism